Aromatic amino acid biosynthesis in Orrella dioscoreae

Genome GCF_900089455.2 (Betaproteobacteria); 17 of 23 orthologous groups present.

- AroG1, 3-deoxy-D-arabino-heptulosonate 7-phosphate (DAHP) synthase (COG0722; EC 2.5.1.54): ODI_RS08530 (WP_067755203.1, 357 aa), ODI_RS10460 (WP_067757024.1, 373 aa)
  D-erythrose 4-phosphate + phosphoenolpyruvate + H2O = 7-phospho-2-dehydro-3-deoxy-D-arabino-heptonate + phosphate
- AroB, 3-dehydroquinate synthetase (COG0337; EC 4.2.3.4): ODI_RS22070 (WP_067757973.1, 375 aa)
  7-phospho-2-dehydro-3-deoxy-D-arabino-heptonate = 3-dehydroquinate + phosphate
- AroQ, 3-dehydroquinate dehydratase (COG0757; EC 4.2.1.10): ODI_RS03340 (WP_067756677.1, 158 aa), ODI_RS03400 (WP_067749545.1, 144 aa)
  3-dehydroquinate = 3-dehydroshikimate + H2O
- AroE, Shikimate 5-dehydrogenase (COG0169; EC 1.1.1.25): ODI_RS03370 (WP_067756664.1, 289 aa)
  shikimate + NADP(+) = 3-dehydroshikimate + NADPH + H(+)
- AroK, Shikimate kinase (COG0703; EC 2.7.1.71): ODI_RS22075 (WP_067757976.1, 203 aa)
  shikimate + ATP = 3-phosphoshikimate + ADP + H(+)
- AroA, 5-enolpyruvylshikimate-3-phosphate synthase (COG0128; EC 2.5.1.19): ODI_RS07710 (WP_067759645.1, 440 aa)
  3-phosphoshikimate + phosphoenolpyruvate = 5-O-(1-carboxyvinyl)-3-phosphoshikimate + phosphate
- AroC, Chorismate synthase (COG0082; EC 4.2.3.5): ODI_RS13205 (WP_067751098.1, 358 aa)
  5-O-(1-carboxyvinyl)-3-phosphoshikimate = chorismate + phosphate
- PheA, Chorismate mutase (COG1605; EC 5.4.99.5): ODI_RS07700 (WP_067759650.1, 362 aa)
  chorismate = prephenate
- PheA2, Prephenate dehydratase (COG0077; EC 4.2.1.51): ODI_RS01800 (WP_067756050.1, 272 aa), ODI_RS07700 (WP_067759650.1, 362 aa)
  prephenate + H(+) = 3-phenylpyruvate + CO2 + H2O
- TyrA, Prephenate dehydrogenase (COG0287; EC 1.3.1.12): ODI_RS07705 (WP_067759647.1, 303 aa)
  prephenate + NAD(+) = 3-(4-hydroxyphenyl)pyruvate + CO2 + NADH
- TrpE, Anthranilate/para-aminobenzoate synthases component I (COG0147): ODI_RS16480 (WP_067756788.1, 388 aa), ODI_RS21235 (WP_067757441.1, 507 aa)
- PabA, Anthranilate/para-aminobenzoate synthase component II (glutamine amidotransferase) (COG0512): ODI_RS21360 (WP_067757505.1, 189 aa)
- TrpD, Anthranilate phosphoribosyltransferase glycosyltransferase domain (COG0547; EC 2.4.2.18): ODI_RS11740 (WP_067750315.1, 329 aa), ODI_RS21365 (WP_067757508.1, 342 aa)
  N-(5-phospho-beta-D-ribosyl)anthranilate + diphosphate = 5-phospho-alpha-D-ribose 1-diphosphate + anthranilate
- TrpF, Phosphoribosylanthranilate isomerase (COG0135; EC 5.3.1.24): ODI_RS13000 (WP_067758539.1, 221 aa)
  N-(5-phospho-beta-D-ribosyl)anthranilate = 1-(2-carboxyphenylamino)-1-deoxy-D-ribulose 5-phosphate
- TrpC, Indole-3-glycerol phosphate synthase (COG0134; EC 4.1.1.48): ODI_RS21370 (WP_067757511.1, 262 aa)
  1-(2-carboxyphenylamino)-1-deoxy-D-ribulose 5-phosphate + H(+) = (1S,2R)-1-C-(indol-3-yl)glycerol 3-phosphate + CO2 + H2O
- TrpA, Tryptophan synthase alpha chain (COG0159; EC 4.2.1.20): ODI_RS07145 (WP_067755380.1, 285 aa), ODI_RS22255 (WP_067759789.1, 278 aa)
  (1S,2R)-1-C-(indol-3-yl)glycerol 3-phosphate + L-serine = D-glyceraldehyde 3-phosphate + L-tryptophan + H2O
- TrpB, Tryptophan synthase beta chain (COG0133; EC 4.2.1.20): ODI_RS07140 (WP_067755382.1, 399 aa), ODI_RS07405 (WP_067759786.1, 402 aa)
  (1S,2R)-1-C-(indol-3-yl)glycerol 3-phosphate + L-serine = D-glyceraldehyde 3-phosphate + L-tryptophan + H2O
Not found in this genome: AroGA (COG2876), AroG2 (COG3200), AroD (COG0710), AroK2 (COG1685), AroH (COG4401), TrpB2 (COG1350)
